Organism: Streptomyces coelicoflavus. Proteins placed by automatic annotation (unreviewed entries).

Sub-pathway: dUMP from dCTP
Step 1 of 1: dCTP deaminase (dUMP-forming) (EC 3.5.4.30). Genes: dcd (G3I46_16650, A0A6N9UK85)
  dCTP + 2 H2O = dUMP + NH4(+) + diphosphate [RHEA:19205]

Sub-pathway: dUMP from dCTP (dUTP route)
Step 2 of 2: dUTP diphosphatase (EC 3.6.1.23). Genes: dut (G3I46_05335, A0A6N9UI44)
  dUTP + H2O = dUMP + diphosphate + H(+) [RHEA:10248]

Pathway: dUMP biosynthesis (pyrimidine metabolism) in Streptomyces coelicoflavus.
